A KEGG organism pathway
Organism: Sphingomonas melonis (Prokaryotes > Bacteria > Alphaproteobacteria > Sphingomonas)
Genes are placed on KEGG's reference pathway by orthology. The organism may not use every step.

Interactions and regulation (reference wiring, genes placed by orthology)
- BJP26_05950 [acrA]/BJP26_11270 [acrA] binds BJP26_05945 [acrB]/BJP26_11265 [acrB].
- The complex of BJP26_05950 [acrA]/BJP26_11270 [acrA] + BJP26_05945 [acrB]/BJP26_11265 [acrB] binds BJP26_07610 [tolC]/BJP26_16565 [tolC].

Genes
- BJP26_06045: N-acetylmuramoyl-L-alanine amidase [K01448; EC 3.5.1.28]
- BJP26_05755: protease [K04771; EC 3.4.21.107]
- BJP26_17035: peptidylprolyl isomerase [K03767; EC 5.2.1.8]
- BJP26_10720: peptidylprolyl isomerase [K03767; EC 5.2.1.8]
- BJP26_05950: efflux transporter periplasmic adaptor subunit [K03585]
- BJP26_11270: efflux transporter periplasmic adaptor subunit [K03585]
- BJP26_05945: multidrug efflux RND transporter permease [K18138]
- BJP26_11265: multidrug efflux RND transporter permease [K18138]
- BJP26_07610: hypothetical protein [K12340]
- BJP26_16565: type I secretion protein TolC [K12340]

This pathway is Cationic antimicrobial peptide (CAMP) resistance - Sphingomonas melonis.
KEGG pathway smy01503
Class: Human Diseases > Drug resistance: antimicrobial
